Organism: Lactuca sativa
Source: MapMan bin assignment (PLAZA 5.0)

Genes assigned to this bin (1):
- Lsat_1_v5_gn_1_43980

MapMan bin: Lipid metabolism > lipid degradation > fatty acid degradation > glyoxylate cycle > acetate-malate shunt > peroxisomal acetyl-CoA synthetase (ACN/BZU)
Identifier: 5.7.3.6.6.1
Parent bin: Lipid metabolism > lipid degradation > fatty acid degradation > glyoxylate cycle > acetate-malate shunt
